One subsystem of EMBL GEMs Mycobacterium kyorinense KUM060204T, a genome-scale metabolic model of Mycobacterium kyorinense KUM060204T: 5 reactions and 4 genes.
The model file names no subsystems; reactions are grouped by the subsystem or pathway that their identifiers have in BiGG, VMH, KEGG or MetaCyc, so a group may be only a fragment of its pathway.

- Acetyl-CoA + Decanoyl CoA ⇌ 3-Oxododecanoyl-CoA + CoA in the cytosol. Acetyl CoA C acyltransferase  decanoyl CoA (EC 2.3.1.16), encoded by WP_045377742.1.
- Acetyl-CoA + Dodecanoyl CoA n C120CoA ⇌ 3-Oxotetradecanoyl-CoA + CoA in the cytosol. Acetyl CoA C acyltransferase  dodecanoyl CoA, encoded by WP_045377742.1.
- O2 + 2 2-Methylbutanoyl-CoA → 2 H2O + 2 Trans-2-Methylbut-2-enoyl-CoA in the cytosol. Acyl CoA dehydrogenase  2 methylbutnoyl CoA (EC 1.3.99.2), encoded by WP_045376425.1 or WP_045380720.1.
- NAD+ + Decanoyl CoA ⇌ Trans-Dec-2-enoyl-CoA + H+ + NADH in the cytosol. Acyl CoA dehydrogenase  decanoyl CoA (EC 1.1.1, 1.3.99.3), encoded by WP_045381350.1.
- NAD+ + Dodecanoyl CoA n C120CoA ⇌ H+ + NADH + Trans Dodec 2 enoyl CoA in the cytosol. Acyl CoA dehydrogenase  dodecanoyl CoA, encoded by WP_045381350.1.

Genes: WP_045377742.1, WP_045376425.1, WP_045380720.1, WP_045381350.1

Subsystem: Lipids